Acetoin degradation in Microbispora bryophytorum

Class: Ketone degradation. Proteins placed by automatic annotation (unreviewed entries).

Other members. Genes: GCM10011574_03120 (A0A8H9LAZ6)
